Pathway: Fatty acid degradation - Burkholderia pyrrocinia
KEGG pathway bpyr00071
Organism: Burkholderia pyrrocinia (Prokaryotes > Bacteria > Betaproteobacteria > Burkholderia)
The steps and any description are KEGG's general ones. This genome's genes are matched to them by orthology.
Class: Metabolism > Lipid metabolism

beta-Oxidation (module M00087, complete in this genome)
Step 1: Palmitoyl-CoA => trans-Hexadec-2-enoyl-CoA. Palmitoyl-CoA + FAD <=> trans-Hexadec-2-enoyl-CoA + FADH2 (R01279, EC 1.3.8.7). Catalysed by acyl-CoA dehydrogenase: ABD05_14195, ABD05_20580, ABD05_29470, ABD05_33785.
Step 2: trans-Hexadec-2-enoyl-CoA <=> (S)-3-Hydroxyhexadecanoyl-CoA. (S)-3-Hydroxyhexadecanoyl-CoA <=> trans-Hexadec-2-enoyl-CoA + H2O (R04738, EC 4.2.1.17). Catalysed by enoyl-CoA hydratase: ABD05_08295.
Step 3: (S)-3-Hydroxyhexadecanoyl-CoA <=> 3-Oxopalmitoyl-CoA. (S)-3-Hydroxyhexadecanoyl-CoA + NAD+ <=> 3-Oxopalmitoyl-CoA + NADH + H+ (R04737, EC 1.1.1.35). Catalysed by 3-hydroxyacyl-CoA dehydrogenase: ABD05_03620, ABD05_04435, ABD05_15725.
Step 4: 3-Oxopalmitoyl-CoA <=> Tetradecanoyl-CoA + Acetyl-CoA. Tetradecanoyl-CoA + Acetyl-CoA <=> CoA + 3-Oxopalmitoyl-CoA (R03991, EC 2.3.1.16). Catalysed by acetyl-CoA acyltransferase: ABD05_03615, ABD05_15715, ABD05_27725, ABD05_27755.
Step 5: Tetradecanoyl-CoA => trans-Tetradec-2-enoyl-CoA. Tetradecanoyl-CoA + FAD <=> trans-Tetradec-2-enoyl-CoA + FADH2 (R03990, EC 1.3.8.7). Catalysed by acyl-CoA dehydrogenase: ABD05_14195, ABD05_20580, ABD05_29470, ABD05_33785.
Step 6: trans-Tetradec-2-enoyl-CoA <=> (S)-3-Hydroxytetradecanoyl-CoA. (S)-3-Hydroxytetradecanoyl-CoA <=> trans-Tetradec-2-enoyl-CoA + H2O (R04740, EC 4.2.1.17). Catalysed by enoyl-CoA hydratase: ABD05_08295.
Step 7: (S)-3-Hydroxytetradecanoyl-CoA <=> 3-Oxotetradecanoyl-CoA. (S)-3-Hydroxytetradecanoyl-CoA + NAD+ <=> 3-Oxotetradecanoyl-CoA + NADH (R04739, EC 1.1.1.35). Catalysed by 3-hydroxyacyl-CoA dehydrogenase: ABD05_03620, ABD05_04435, ABD05_15725.
Step 8: 3-Oxotetradecanoyl-CoA <=> Lauroyl-CoA + Acetyl-CoA. Lauroyl-CoA + Acetyl-CoA <=> CoA + 3-Oxotetradecanoyl-CoA (R03858, EC 2.3.1.16). Catalysed by acetyl-CoA acyltransferase: ABD05_03615, ABD05_15715, ABD05_27725, ABD05_27755.
Step 9: Lauroyl-CoA => 2-trans-Dodecenoyl-CoA. Lauroyl-CoA + FAD <=> 2-trans-Dodecenoyl-CoA + FADH2 (R03857, EC 1.3.8.7). Catalysed by acyl-CoA dehydrogenase: ABD05_14195, ABD05_20580, ABD05_29470, ABD05_33785.
Step 10: 2-trans-Dodecenoyl-CoA <=> (S)-3-Hydroxydodecanoyl-CoA. (S)-3-Hydroxydodecanoyl-CoA <=> 2-trans-Dodecenoyl-CoA + H2O (R04170, EC 4.2.1.17). Catalysed by enoyl-CoA hydratase: ABD05_08295.
Step 11: (S)-3-Hydroxydodecanoyl-CoA <=> 3-Oxododecanoyl-CoA. (S)-3-Hydroxydodecanoyl-CoA + NAD+ <=> 3-Oxododecanoyl-CoA + NADH + H+ (R04741, EC 1.1.1.35). Catalysed by 3-hydroxyacyl-CoA dehydrogenase: ABD05_03620, ABD05_04435, ABD05_15725.
Step 12: 3-Oxododecanoyl-CoA <=> Decanoyl-CoA + Acetyl-CoA. Decanoyl-CoA + Acetyl-CoA <=> CoA + 3-Oxododecanoyl-CoA (R04742, EC 2.3.1.16). Catalysed by acetyl-CoA acyltransferase: ABD05_03615, ABD05_15715, ABD05_27725, ABD05_27755.
Step 13: Decanoyl-CoA => trans-Dec-2-enoyl-CoA. Decanoyl-CoA + FAD <=> trans-Dec-2-enoyl-CoA + FADH2 (R04754, EC 1.3.8.7). Catalysed by acyl-CoA dehydrogenase: ABD05_14195, ABD05_20580, ABD05_29470, ABD05_33785.
Step 14: trans-Dec-2-enoyl-CoA <=> (S)-Hydroxydecanoyl-CoA. (S)-Hydroxydecanoyl-CoA <=> trans-Dec-2-enoyl-CoA + H2O (R04744, EC 4.2.1.17). Catalysed by enoyl-CoA hydratase: ABD05_08295.
Step 15: (S)-Hydroxydecanoyl-CoA <=> 3-Oxodecanoyl-CoA. (S)-Hydroxydecanoyl-CoA + NAD+ <=> 3-Oxodecanoyl-CoA + NADH + H+ (R04743, EC 1.1.1.35). Catalysed by 3-hydroxyacyl-CoA dehydrogenase: ABD05_03620, ABD05_04435, ABD05_15725.
Step 16: 3-Oxodecanoyl-CoA <=> Octanoyl-CoA + Acetyl-CoA. Octanoyl-CoA + Acetyl-CoA <=> CoA + 3-Oxodecanoyl-CoA (R03778, EC 2.3.1.16). Catalysed by acetyl-CoA acyltransferase: ABD05_03615, ABD05_15715, ABD05_27725, ABD05_27755.
Step 17: Octanoyl-CoA => trans-Oct-2-enoyl-CoA. Octanoyl-CoA + FAD <=> trans-Oct-2-enoyl-CoA + FADH2 (R03777, EC 1.3.8.7). Catalysed by acyl-CoA dehydrogenase: ABD05_14195, ABD05_20580, ABD05_29470, ABD05_33785.
Step 18: trans-Oct-2-enoyl-CoA <=> (S)-3-Hydroxyoctanoyl-CoA. (S)-3-Hydroxyoctanoyl-CoA <=> trans-Oct-2-enoyl-CoA + H2O (R04746, EC 4.2.1.17). Catalysed by enoyl-CoA hydratase: ABD05_08295.
Step 19: (S)-3-Hydroxyoctanoyl-CoA <=> 3-Oxooctanoyl-CoA. (S)-3-Hydroxyoctanoyl-CoA + NAD+ <=> 3-Oxooctanoyl-CoA + NADH + H+ (R04745, EC 1.1.1.35). Catalysed by 3-hydroxyacyl-CoA dehydrogenase: ABD05_03620, ABD05_04435, ABD05_15725.
Step 20: 3-Oxooctanoyl-CoA <=> Hexanoyl-CoA + Acetyl-CoA. Hexanoyl-CoA + Acetyl-CoA <=> CoA + 3-Oxooctanoyl-CoA (R04747, EC 2.3.1.16). Catalysed by acetyl-CoA acyltransferase: ABD05_03615, ABD05_15715, ABD05_27725, ABD05_27755.
Step 21: Hexanoyl-CoA => trans-Hex-2-enoyl-CoA. Hexanoyl-CoA + FAD <=> trans-Hex-2-enoyl-CoA + FADH2 (R04751, EC 1.3.8.7). Catalysed by acyl-CoA dehydrogenase: ABD05_14195, ABD05_20580, ABD05_29470, ABD05_33785.
Step 22: trans-Hex-2-enoyl-CoA <=> (S)-Hydroxyhexanoyl-CoA. (S)-Hydroxyhexanoyl-CoA <=> trans-Hex-2-enoyl-CoA + H2O (R04749, EC 4.2.1.17). Catalysed by enoyl-CoA hydratase: ABD05_08295.
Step 23: (S)-Hydroxyhexanoyl-CoA <=> 3-Oxohexanoyl-CoA. (S)-Hydroxyhexanoyl-CoA + NAD+ <=> 3-Oxohexanoyl-CoA + NADH + H+ (R04748, EC 1.1.1.35). Catalysed by 3-hydroxyacyl-CoA dehydrogenase: ABD05_03620, ABD05_04435, ABD05_15725.
Step 24: 3-Oxohexanoyl-CoA <=> Butanoyl-CoA + Acetyl-CoA. Acetyl-CoA + Butanoyl-CoA <=> CoA + 3-Oxohexanoyl-CoA (R01177, EC 2.3.1.16, 2.3.1.9). Catalysed by acetyl-CoA C-acetyltransferase: ABD05_03895, ABD05_15085, ABD05_15130, ABD05_28520, ABD05_31260, ABD05_34715, ABD05_15715, ABD05_27725, ABD05_27755; acetyl-CoA acyltransferase: ABD05_03615, ABD05_15715, ABD05_27725, ABD05_27755.
Step 25: Butanoyl-CoA => Crotonoyl-CoA. Butanoyl-CoA + FAD <=> FADH2 + Crotonoyl-CoA (R01175, EC 1.3.8.7). Catalysed by acyl-CoA dehydrogenase: ABD05_14195, ABD05_20580, ABD05_29470, ABD05_33785.
Step 26: Crotonoyl-CoA <=> (S)-3-Hydroxybutanoyl-CoA. (S)-3-Hydroxybutanoyl-CoA <=> Crotonoyl-CoA + H2O (R03026, EC 4.2.1.17). Catalysed by enoyl-CoA hydratase: ABD05_08295.
Step 27: (S)-3-Hydroxybutanoyl-CoA <=> Acetoacetyl-CoA. (S)-3-Hydroxybutanoyl-CoA + NAD+ <=> Acetoacetyl-CoA + NADH + H+ (R01975, EC 1.1.1.35). Catalysed by 3-hydroxyacyl-CoA dehydrogenase: ABD05_03620, ABD05_04435, ABD05_15725.
Step 28: Acetoacetyl-CoA <=> Acetyl-CoA. 2 Acetyl-CoA <=> CoA + Acetoacetyl-CoA (R00238, EC 2.3.1.16, 2.3.1.9). Catalysed by acetyl-CoA C-acetyltransferase: ABD05_03895, ABD05_15085, ABD05_15130, ABD05_28520, ABD05_31260, ABD05_34715, ABD05_15715, ABD05_27725, ABD05_27755; acetyl-CoA acyltransferase: ABD05_03615, ABD05_15715, ABD05_27725, ABD05_27755.

Further reactions
* Hexadecanoic acid <=> Palmitoyl-CoA. ATP + Hexadecanoic acid + CoA <=> AMP + Palmitoyl-CoA + Diphosphate (R01280, EC 6.2.1.3). Catalysed by long-chain-fatty-acid---CoA ligase: ABD05_02850, ABD05_08330, ABD05_13465, ABD05_30460, ABD05_30965, ABD05_31075.
* Glutaryl-CoA => Crotonoyl-CoA. Glutaryl-CoA + FAD <=> FADH2 + Crotonoyl-CoA + CO2 (R02487, EC 1.3.8.6). Catalysed by glutaryl-CoA dehydrogenase: ABD05_09685.
* Primary alcohol <=> Aldehyde. Primary alcohol + NAD+ <=> Aldehyde + NADH + H+ (R00623, EC 1.1.1.1). Catalysed by S-(hydroxymethyl)glutathione dehydrogenase / alcohol dehydrogenase: ABD05_03065; alcohol dehydrogenase, propanol-preferring: ABD05_28090, ABD05_30670.
* Aldehyde <=> Fatty acid. Aldehyde + NAD+ + H2O <=> Fatty acid + NADH + H+ (R00631, EC 1.2.1.3). Catalysed by aldehyde dehydrogenase (NAD+): ABD05_02115, ABD05_14905, ABD05_22530, ABD05_33230, ABD05_34095.
* Fatty acid => omega-Hydroxy fatty acid. Fatty acid + Oxygen + 2 Reduced rubredoxin + 2 H+ <=> omega-Hydroxy fatty acid + 2 Oxidized rubredoxin + H2O (R01347, EC 1.14.15.3). Catalysed by alkane 1-monooxygenase: ABD05_10470.
* Oxidized rubredoxin => Reduced rubredoxin. 2 Reduced rubredoxin + NAD+ + H+ <=> 2 Oxidized rubredoxin + NADH (R02000, EC 1.18.1.3). Catalysed by 3-phenylpropionate/trans-cinnamate dioxygenase ferredoxin reductase component: ABD05_03430, ABD05_26445.
* Reduced rubredoxin + Alkane => Primary alcohol + Oxidized rubredoxin. Alkane + 2 Reduced rubredoxin + Oxygen + 2 H+ <=> 2 Oxidized rubredoxin + Primary alcohol + H2O (R02281, EC 1.14.15.3). Catalysed by alkane 1-monooxygenase: ABD05_10470.

Modules complete in this genome
* beta-Oxidation, acyl-CoA synthesis (M00086)
* beta-Oxidation (M00087)
